Target: Vcam1
Organism: Rattus norvegicus (translated from human by orthology)
Identifier: P29534
Protein name: Vascular cell adhesion protein 1

Regulation collected from pathway and interaction resources:
- Itgb1 activates Vcam1 [HPRD, IntAct, Lit-BM-17, Wang; PMID 12097820, 19057841, 19738201, 22623428]
- Itga4 activates Vcam1 [BioGRID, Lit-BM-17, Wang; PMID 22623428, 19738201]
- A0A8I5Y4N3 acts on Vcam1 [Cellinker; PMID 16601240]
- Fga acts on Vcam1 [Cellinker; PMID 16601240]
- Fgb (Fibrinogen beta chain) acts on Vcam1 [Cellinker; PMID 16601240]
- Fgg (Fibrinogen gamma chain) acts on Vcam1 [Cellinker; PMID 16601240]
- Icam1 (Intercellular adhesion molecule 1) activates Vcam1 [Cellinker, Wang; PMID 16601240]
- Vtn acts on Vcam1 [Cellinker; PMID 16601240]
- Signalling regulators without a cited paper, each activates Vcam1: A0A8I6G4B8, A6JH20, Cd40lg, Crp, Fosb, Herpud1, Herpud2, Ifng, Il18, Il4, Ins1, Itga9, Lbp, Prkca, Prkcb, Prkcd, Prkce, Prkcg, Prkch, Prkcq, Thbs1, Tnf, Tnfsf12, Trpc3, Vegfa [Wang]; Nfkb1 [KEGG, Wang]
- Signalling regulators without a cited paper, each inhibits Vcam1: A6I6S6, Hsd11b1, Il15, Mapk3, Prkcz [Wang]
- Rela induces transcription of Vcam1 [DoRothEA-A, ExTRI, HTRI, HTRIdb, KEGG, RegNetwork, TFactS, TRED, TRRD, TRRUST, DoRothEA confidence A; PMID 10329958, 10496926, 10553096, 10833420, 10946302, 11359843, 16249517, 16317091, 16385502, 16453001, 16627481, 19281832, 19422386, 20966071, 22708120, 23042817, 7536741, 7537851, 7692229]
- Nfkb1 induces transcription of Vcam1 [DoRothEA-A, ExTRI, HTRI, HTRIdb, KEGG, NTNU.Curated, RegNetwork, TFactS, TRED, TRRD, TRRUST, DoRothEA confidence A; PMID 10329958, 10496926, 10553096, 10833420, 10946302, 11359843, 16249517, 16271621, 16317091, 16385502, 16453001, 19281832, 19422386, 20966071, 22708120, 7536741, 7537851]
- Irf1 induces transcription of Vcam1 [ARACNe-GTEx, ExTRI, TRRUST, DoRothEA confidence D; PMID 15265939, 19654051, 20864106, 22182512, 7537851, 9625761]
- Ppara (Peroxisome proliferator-activated receptor alpha) represses transcription of Vcam1 [ExTRI, GEREDB, NTNU.Curated; PMID 10377075, 11007963, 11459775, 16115476, 17434475, 18755353]
- A0A0G2JSI8 induces transcription of Vcam1 [ExTRI, GEREDB, HTRIdb; PMID 12020745, 14684616, 18451309, 20610535]
- Pou2f1 represses transcription of Vcam1 [DoRothEA-A, ExTRI, GEREDB, HTRI, HTRIdb, NTNU.Curated, RegNetwork, TRED, TRRUST, DoRothEA confidence A; PMID 12144930, 17192276, 9694713]
- A0A8I5ZW83 represses transcription of Vcam1 [ExTRI, GEREDB, NTNU.Curated; PMID 17209004, 24470523]
- Jun (Transcription factor Jun) induces transcription of Vcam1 [GEREDB, HOCOMOCO, KEGG, RegNetwork, TRED, TRRUST, DoRothEA confidence A; PMID 16271621, 9468519]
- A6IW61 represses transcription of Vcam1 [TRRUST; PMID 18600306]
- A6K0R2 induces transcription of Vcam1 [TRRUST, DoRothEA confidence D; PMID 22269951]
- Ep300 induces transcription of Vcam1 [TRRUST; PMID 19281832]
- Fos (Protein c-Fos) induces transcription of Vcam1 [GEREDB, KEGG; PMID 9468519]
- Foxo1 (Forkhead box protein O1) induces transcription of Vcam1 [ExTRI, NTNU.Curated; PMID 21930913]
- Foxp3 regulates transcription of Vcam1 [HTRIdb; PMID 20554955]
- Hdac4 (Histone deacetylase 4) induces transcription of Vcam1 [TRRUST; PMID 19281832]
- Sox18 induces transcription of Vcam1 [ExTRI, NTNU.Curated; PMID 14634005]
- Binding partners, no direction known: A6JY46 [HPRD, InnateDB; PMID 12193695]; Vcam1 [HINT, HPRD, Lit-BM-17; PMID 7539925, 7534402, 19738201, 22623428]